# Cytoskeleton organisation > microfilament network > actin-membrane compartment interaction > NET-type actin-membrane nexus protein families

Organism: Lotus japonicus
Source: MapMan bin assignment (MapMan store resource 543)

Cytoskeleton organisation > microfilament network > actin-membrane compartment interaction > NET-type actin-membrane nexus protein families > actin-binding protein (NET1) (4):
lotjagi5g1v0311400 lotjagi1g1v0716200 lotjagi5g1v0170300 lotjagi2g1v0454300

Cytoskeleton organisation > microfilament network > actin-membrane compartment interaction > NET-type actin-membrane nexus protein families > actin-binding protein (NET2) (4):
lotjagi2g1v0327800, lotjagi4g1v0161100, lotjagi1g1v0136900, lotjagi1g1v0345600

Cytoskeleton organisation > microfilament network > actin-membrane compartment interaction > NET-type actin-membrane nexus protein families > actin-binding protein (NET3) (2):
- lotjagi1g1v0745300
- lotjagi5g1v0262200

Cytoskeleton organisation > microfilament network > actin-membrane compartment interaction > NET-type actin-membrane nexus protein families > actin-binding protein (NET4) (2):
- lotjagi1g1v0105700
- lotjagi1g1v0305100

Identifier: 20.2.5.1
Parent bin: Cytoskeleton organisation > microfilament network > actin-membrane compartment interaction
Child terms with annotated genes: Cytoskeleton organisation > microfilament network > actin-membrane compartment interaction > NET-type actin-membrane nexus protein families > actin-binding protein (NET1) (4); Cytoskeleton organisation > microfilament network > actin-membrane compartment interaction > NET-type actin-membrane nexus protein families > actin-binding protein (NET2) (4); Cytoskeleton organisation > microfilament network > actin-membrane compartment interaction > NET-type actin-membrane nexus protein families > actin-binding protein (NET3) (2); Cytoskeleton organisation > microfilament network > actin-membrane compartment interaction > NET-type actin-membrane nexus protein families > actin-binding protein (NET4) (2)
